Galactose metabolism in Sedimenticola thiotaurini

Class: Carbohydrate metabolism. Proteins placed by automatic annotation (unreviewed entries).

Member: UDP-glucose 4-epimerase (EC 5.1.3.2). Genes: AAY24_04435 (A0A0F7JWH2)
  UDP-alpha-D-glucose = UDP-alpha-D-galactose [RHEA:22168]
